S-adenosyl-L-methionine biosynthesis in Aspergillus phoenicis ATCC 13157

Class: Amino-acid biosynthesis. Proteins placed by automatic annotation (unreviewed entries).

Sub-pathway: S-adenosyl-L-methionine from L-methionine
Step 1 of 1: methionine adenosyltransferase (EC 2.5.1.6). Genes: M752DRAFT_272315 (A0A370Q113)
  L-methionine + ATP + H2O = S-adenosyl-L-methionine + phosphate + diphosphate [RHEA:21080]

Not placed at a step:
Other members. Genes: M752DRAFT_275038 (A0A370PNG7)
